XMP biosynthesis via de novo pathway in Mixta theicola

Class: Purine metabolism. Proteins placed by automatic annotation (unreviewed entries).

Sub-pathway: XMP from IMP
Step 1 of 1: IMP dehydrogenase (EC 1.1.1.205). Genes: guaB (COO59_12110, A0A2K1Q8Q6)
  IMP + NAD(+) + H2O = XMP + NADH + H(+) [RHEA:11708]
